Pathway: Proteasome - Coccinella septempunctata (seven-spotted ladybird)
KEGG pathway cset03050
Organism: Coccinella septempunctata (seven-spotted ladybird) (Eukaryotes > Animals > Insects > Coleoptera)
Derived from the reference map by orthology, which does not show that the pathway is active here.
Class: Genetic Information Processing > Folding, sorting and degradation

Genes:
- Rpn3 (123311872): probable 26S proteasome non-ATPase regulatory subunit 3 [K03033]
- 123307445: 26S proteasome non-ATPase regulatory subunit 9 [K06693]
- Rpn5 (123317411): 26S proteasome non-ATPase regulatory subunit 12 [K03035]
- Rpn6 (123312941): 26S proteasome non-ATPase regulatory subunit 11 [K03036]
- 123321444: 26S proteasome non-ATPase regulatory subunit 6-like isoform X1 [K03037]
- Rpn7 (123316602): 26S proteasome non-ATPase regulatory subunit 6 [K03037]
- Rpn8 (123310718): 26S proteasome non-ATPase regulatory subunit 7 [K03038]
- Rpn9 (123320597): 26S proteasome non-ATPase regulatory subunit 13 [K03039]
- Rpn11 (123316572): 26S proteasome non-ATPase regulatory subunit 14 [K03030]
- Rpn12 (123312271): 26S proteasome non-ATPase regulatory subunit 8 [K03031]
- Sem1 (123321376): 26S proteasome complex subunit SEM1 [K10881]
- Rpn10 (123312122): 26S proteasome non-ATPase regulatory subunit 4 [K03029]
- Rpn1 (123306511): 26S proteasome non-ATPase regulatory subunit 2 [K03028]
- 123317287: 26S proteasome non-ATPase regulatory subunit 2-like [K03028]
- Rpn2 (123311024): 26S proteasome non-ATPase regulatory subunit 1 [K03032]
- 123313252: proteasomal ubiquitin receptor ADRM1 homolog [K06691]
- 123307564: proteasomal ubiquitin receptor ADRM1-like [K06691]
- Rpt1 (123317416): 26S proteasome regulatory subunit 7 [K03061]
- Rpt2 (123307945): 26S proteasome regulatory subunit 4 [K03062]
- Rpt6 (123313616): 26S proteasome regulatory subunit 8 isoform X1 [K03066]
- 123309004: 26S proteasome regulatory subunit 10B [K03064]
- Rpt5 (123307461): 26S proteasome regulatory subunit 6A-B [K03065]
- 123309902: 26S proteasome regulatory subunit 6B [K03063]
- REG (123312894): proteasome activator complex subunit 3 isoform X1 [K06698]
- 123308748: proteasome activator complex subunit 4-like [K06699]
- 123309313: proteasome subunit alpha type-6-like [K02730; EC 3.4.25.1]
- Prosalpha2 (123319948): proteasome subunit alpha type-2 [K02726; EC 3.4.25.1]
- Prosalpha3 (123307259): proteasome subunit alpha type-4 [K02728; EC 3.4.25.1]
- Prosalpha4 (123311909): proteasome subunit alpha type-7-1 [K02731; EC 3.4.25.1]
- Prosalpha5 (123306878): proteasome subunit alpha type-5 isoform X1 [K02729; EC 3.4.25.1]
- 123310741: proteasome subunit alpha type-1-like [K02725; EC 3.4.25.1]
- Prosalpha7 (123309821): proteasome subunit alpha type-3 [K02727; EC 3.4.25.1]
- Prosbeta1 (123306408): proteasome subunit beta type-6 [K02738; EC 3.4.25.1]
- Prosbeta2 (123311184): proteasome subunit beta type-7 [K02739; EC 3.4.25.1]
- Prosbeta3 (123320049): proteasome subunit beta type-3 [K02735; EC 3.4.25.1]
- 123306587: proteasome subunit beta type-2-like [K02734; EC 3.4.25.1]
- Prosbeta5 (123307899): proteasome subunit beta type-5 [K02737; EC 3.4.25.1]
- Prosbeta6 (123312039): proteasome subunit beta type-1 [K02732; EC 3.4.25.1]
- Prosbeta7 (123307868): proteasome subunit beta type-4 [K02736; EC 3.4.25.1]
- PI31 (123308976): proteasome inhibitor PI31 subunit [K06700]
- Pomp (123310705): proteasome maturation protein [K11599]
